Transport, Outer Membrane Porin in Vibrio natriegens NBRC 15636 = ATCC 14048 = DSM 759 (part 1 of 2)
Subsystem of model_VN_M9_vio-o2 (27410/group-assignment-2021-group_1_vibrio_natriegens_2021), a genome-scale metabolic model of Vibrio natriegens NBRC 15636 = ATCC 14048 = DSM 759. It holds 232 reactions and 11 genes.
The model file names no subsystems; reactions are grouped by the subsystem or pathway that their identifiers have in BiGG, VMH, KEGG or MetaCyc, so a group may be only a fragment of its pathway.

1. (R)-Propane-1,2-diol transport via diffusion (extracellular to periplasm)
   (R)-Propane-1,2-diol [extracellular space] <=> (R)-Propane-1,2-diol [periplasm]
   Genes: WP_020333911.1 or WP_020335310.1

2. (S)-Propane-1,2-diol transport via diffusion (extracellular to periplasm)
   (S)-Propane-1,2-diol [extracellular space] <=> (S)-Propane-1,2-diol [periplasm]
   Genes: WP_020333911.1 or WP_020335310.1

3. 23cAMP transport via diffusion (extracellular to periplasm)
   2',3'-Cyclic AMP [extracellular space] <=> 2',3'-Cyclic AMP [periplasm]
   Genes: WP_020333911.1 or WP_020335310.1

4. 23cCMP transport via diffusion (extracellular to periplasm)
   2',3'-Cyclic CMP [extracellular space] <=> 2',3'-Cyclic CMP [periplasm]
   Genes: WP_020333911.1 or WP_020335310.1

5. 23cGMP transport via diffusion (extracellular to periplasm)
   2',3'-Cyclic GMP [extracellular space] <=> 2',3'-Cyclic GMP [periplasm]
   Genes: WP_020333911.1 or WP_020335310.1

6. 23cUMP transport via diffusion (extracellular to periplasm)
   2',3'-Cyclic UMP [extracellular space] <=> 2',3'-Cyclic UMP [periplasm]
   Genes: WP_020333911.1 or WP_020335310.1

7. Dihydroxyphenylacetaldehyde transport via diffusion (extracellular to periplasm)
   3,4-Dihydroxyphenylacetaldehyde [extracellular space] <=> 3,4-Dihydroxyphenylacetaldehyde [periplasm]
   Genes: WP_020333911.1 or WP_020335310.1

8. 3AMP transport via diffusion (extracellular to periplasm)
   3'-AMP [extracellular space] <=> 3'-AMP [periplasm]
   Genes: WP_020333911.1 or WP_020335310.1

9. 3CMP transport via diffusion (extracellular to periplasm)
   3'-cmp [extracellular space] <=> 3'-cmp [periplasm]
   Genes: WP_020333911.1 or WP_020335310.1

10. 3GMP transport via diffusion (extracellular to periplasm)
   3'-GMP [extracellular space] <=> 3'-GMP [periplasm]
   Genes: WP_020333911.1 or WP_020335310.1

11. 3 hydroxyphenylacetic acid transport via diffusion extracellular to periplasm
   3 Hydroxyphenylacetic acid [extracellular space] <=> 3 Hydroxyphenylacetic acid [periplasm]
   Genes: WP_020333911.1 or WP_020334970.1 or WP_020335310.1

12. 3-hydroxypropionate transport via diffusion (extracellular to periplasm)
   3-Hydroxypropanoate [extracellular space] <=> 3-Hydroxypropanoate [periplasm]
   Genes: WP_020333911.1 or WP_020335310.1

13. LalaDgluMdap (tripeptide) transport via diffusion (extracellular to periplasm)
   L-alanine-D-glutamate-meso-2,6-diaminoheptanedioate [extracellular space] <=> L-alanine-D-glutamate-meso-2,6-diaminoheptanedioate [periplasm]
   Genes: WP_020333911.1 or WP_020335310.1

14. 3UMP transport via diffusion (extracellular to periplasm)
   3'-UMP [extracellular space] <=> 3'-UMP [periplasm]
   Genes: WP_020333911.1 or WP_020335310.1

15. 4-hydroxy-benzyl alcohol transport via diffusion (extracellular to periplasm)
   4-Hydroxy-benzyl alcohol [extracellular space] <=> 4-Hydroxy-benzyl alcohol [periplasm]
   Genes: WP_014231597.1 or WP_020335677.1

16. LalaDgluMdapDala (pentapeptide) transport via diffusion (extracellular to periplasm)
   L-alanine-D-glutamate-meso-2,6-diaminoheptanedioate-D-alanine [extracellular space] <=> L-alanine-D-glutamate-meso-2,6-diaminoheptanedioate-D-alanine [periplasm]
   Genes: WP_020333911.1 or WP_020335310.1

17. 5-Dehydro-D-gluconate transport via diffusion (extracellular to periplasm)
   5-Dehydro-D-gluconate [extracellular space] <=> 5-Dehydro-D-gluconate [periplasm]
   Genes: WP_020333911.1 or WP_020335310.1

18. 4-aminobutyrate transport via diffusion (extracellular to periplasm)
   4-Aminobutanoate [extracellular space] <=> 4-Aminobutanoate [periplasm]
   Genes: WP_020333911.1 or WP_020335310.1

19. Acetoacetate transport via diffusion (extracellular to periplasm)
   Acetoacetate [extracellular space] <=> Acetoacetate [periplasm]
   Genes: WP_020333911.1 or WP_020335310.1

20. Acetaldehyde transport via diffusion (extracellular to periplasm)
   Acetaldehyde [extracellular space] <=> Acetaldehyde [periplasm]
   Genes: WP_020333911.1 or WP_020335310.1

21. N-acetyl-D-galactosamine 1-phosphate transport via diffusion (extracellular to periplasm)
   N-Acetyl-D-galactosamine 1-phosphate [extracellular space] <=> N-Acetyl-D-galactosamine 1-phosphate [periplasm]
   Genes: WP_020333911.1 or WP_020335310.1

22. N-acetyl-D-glucosamine 1-phosphate transport via diffusion (extracellular to periplasm)
   N-Acetyl-D-glucosamine 1-phosphate [extracellular space] <=> N-Acetyl-D-glucosamine 1-phosphate [periplasm]
   Genes: WP_020333911.1 or WP_020335310.1

23. N-Acetyl-D-glucosamine transport via diffusion (extracellular to periplasm)
   N-Acetyl-D-glucosamine [extracellular space] <=> N-Acetyl-D-glucosamine [periplasm]
   Genes: WP_020333911.1 or WP_020335310.1

24. N-acetyl-D-mannosamine transport via diffusion (extracellular to periplasm)
   N-Acetyl-D-mannosamine [extracellular space] <=> N-Acetyl-D-mannosamine [periplasm]
   Genes: WP_020333911.1 or WP_020335310.1

25. N-acetylmuramate transport via diffusion (extracellular to periplasm)
   N-Acetylmuramate [extracellular space] => N-Acetylmuramate [periplasm]
   Genes: WP_020333911.1 or WP_020335310.1

26. O-Acetyl-L-serine transport via diffusion (extracellular to periplasm)
   O-Acetyl-L-serine [extracellular space] <=> O-Acetyl-L-serine [periplasm]
   Genes: WP_020333911.1 or WP_020335310.1

27. Acetate transport via diffusion (extracellular to periplasm)
   Acetate [extracellular space] <=> Acetate [periplasm]
   Genes: WP_014231597.1 or WP_020333911.1 or WP_020335310.1 or WP_020335677.1

28. Adenine transport via diffusion (extracellular to periplasm)
   Adenine [extracellular space] <=> Adenine [periplasm]
   Genes: WP_020333911.1 or WP_020335310.1

29. Agmatine transport via diffusion (extracellular to periplasm)
   Agmatine [extracellular space] <=> Agmatine [periplasm]
   Genes: WP_020333911.1 or WP_020335310.1

30. Alpha-ketoglutarate transport via diffusion (extracellular to periplasm)
   2-Oxoglutarate [extracellular space] <=> 2-Oxoglutarate [periplasm]
   Genes: WP_020333911.1 or WP_020335310.1

31. D-alanyl-D-alanine (DalaDala) transport via diffusion (extracellular to periplasm)
   D-Alanyl-D-alanine [extracellular space] <=> D-Alanyl-D-alanine [periplasm]
   Genes: WP_020333911.1 or WP_020335310.1

32. L-alanine transport via diffusion (extracellular to periplasm)
   L-Alanine [extracellular space] <=> L-Alanine [periplasm]
   Genes: WP_020333911.1 or WP_020335310.1

33. Allantoin transport via diffusion (extracellular to periplasm)
   Allantoin [extracellular space] <=> Allantoin [periplasm]
   Genes: WP_020333911.1 or WP_020335310.1

34. AMP transport via diffusion (extracellular to periplasm)
   AMP [extracellular space] <=> AMP [periplasm]
   Genes: WP_020333911.1 or WP_020335310.1

35. GlcNAc-anhMurNAc transport via diffusion (extracellular to periplasm)
   N-Acetyl-D-glucosamine(anhydrous)N-Acetylmuramic acid [extracellular space] <=> N-Acetyl-D-glucosamine(anhydrous)N-Acetylmuramic acid [periplasm]
   Genes: WP_020333911.1 or WP_020335310.1

36. L-arabinose transport via diffusion (extracellular to periplasm)
   L-Arabinose [extracellular space] <=> L-Arabinose [periplasm]
   Genes: WP_020333911.1 or WP_020335310.1

37. Arbutin transport via diffusion (extracellular to periplasm)
   Arbutin [extracellular space] => Arbutin [periplasm]
   Genes: WP_020333911.1 or WP_020335310.1

38. L-arginine transport via diffusion (extracellular to periplasm)
   L-Arginine [extracellular space] <=> L-Arginine [periplasm]
   Genes: WP_020333911.1 or WP_020335310.1

39. L-ascorbate transport via diffusion (extracellular to periplasm)
   L-Ascorbate [extracellular space] <=> L-Ascorbate [periplasm]
   Genes: WP_020333911.1 or WP_020335310.1

40. L-asparagine transport via diffusion (extracellular to periplasm)
   L-Asparagine [extracellular space] <=> L-Asparagine [periplasm]
   Genes: WP_020333911.1 or WP_020335310.1

41. Arsenite transport via diffusion (extracellular to periplasm)
   Arsenite [extracellular space] <=> Arsenite [periplasm]
   Genes: WP_020333911.1 or WP_020335310.1

42. L-aspartate transport via diffusion (extracellular to periplasm)
   L-Aspartate [extracellular space] <=> L-Aspartate [periplasm]
   Genes: WP_020333911.1 or WP_020335310.1

43. Butanesulfonate transport via diffusion (extracellular to periplasm)
   Butanesulfonate [extracellular space] <=> Butanesulfonate [periplasm]
   Genes: WP_014231597.1 or WP_020333911.1 or WP_020335310.1 or WP_020335677.1

44. Butyrate transport via diffusion (extracellular to periplasm)
   Butyrate (n-C4:0) [extracellular space] <=> Butyrate (n-C4:0) [periplasm]
   Genes: WP_014231597.1 or WP_020333911.1 or WP_020335310.1 or WP_020335677.1

45. Calcium (Ca+2) transport via diffusion (extracellular to periplasm), EC 3.6.3.8
   Calcium [extracellular space] <=> Calcium [periplasm]
   Genes: WP_014231597.1 or WP_020333911.1 or WP_020335310.1 or WP_020335677.1

46. Cadmium (Cd+2) transport via diffusion (extracellular to periplasm)
   Cadmium [extracellular space] <=> Cadmium [periplasm]
   Genes: WP_014231597.1 or WP_020333911.1 or WP_020335310.1 or WP_020335677.1

47. L-Cysteinylglycine transport via diffusion (extracellular to periplasm)
   Cys-Gly [extracellular space] <=> Cys-Gly [periplasm]
   Genes: WP_020333911.1 or WP_020335310.1

48. Choline transport via diffusion (extracellular to periplasm)
   Choline [extracellular space] <=> Choline [periplasm]
   Genes: WP_020333911.1 or WP_020335310.1

49. Chitobiose transport via diffusion (extracellular to periplasm)
   N,N'-diacetylchitobiose [extracellular space] <=> N,N'-diacetylchitobiose [periplasm]
   Genes: WP_020333911.1 or WP_020335310.1

50. Citrate transport via diffusion (extracellular to periplasm)
   Citrate [extracellular space] <=> Citrate [periplasm]
   Genes: WP_020333911.1 or WP_020335310.1

51. Cellobiose transport transport via diffusion extracellular to periplasm
   Cellobiose [extracellular space] <=> Cellobiose [periplasm]
   Genes: WP_020333911.1 or WP_020334970.1 or WP_020335310.1

52. Cellobiose transport via permease
   Cellobiose [periplasm] => Cellobiose [cytosol]
   Genes: WP_020333169.1

53. Chloride (Cl-1) transport via diffusion (extracellular to periplasm)
   Chloride [extracellular space] <=> Chloride [periplasm]
   Genes: WP_014231597.1 or WP_020333911.1 or WP_020335310.1 or WP_020335677.1

54. CMP transport via diffusion (extracellular to periplasm)
   CMP [extracellular space] <=> CMP [periplasm]
   Genes: WP_020333911.1 or WP_020335310.1

55. Chloramphenicol transport via diffusion (extracellular to periplasm)
   Chloramphenicol [extracellular space] <=> Chloramphenicol [periplasm]
   Genes: WP_020333911.1 or WP_020335310.1

56. CO2 transport via diffusion (extracellular to periplasm)
   CO2 [extracellular space] <=> CO2 [periplasm]
   Genes: WP_014231597.1 or WP_020333911.1 or WP_020335310.1 or WP_020335677.1

57. Cobalt (Co+2) transport via diffusion (extracellular to periplasm)
   Co2+ [extracellular space] <=> Co2+ [periplasm]
   Genes: WP_014231597.1 or WP_020333911.1 or WP_020335310.1 or WP_020335677.1

58. L-carnitine transport via diffusion (extracellular to periplasm)
   L-Carnitine [extracellular space] <=> L-Carnitine [periplasm]
   Genes: WP_020333911.1 or WP_020335310.1

59. Copper (Cu+2) transport via diffusion (extracellular to periplasm)
   Cu2+ [extracellular space] <=> Cu2+ [periplasm]
   Genes: WP_014231597.1 or WP_020333911.1 or WP_020335310.1 or WP_020335677.1

60. Copper (Cu+1) transport via diffusion (extracellular to periplasm)
   Cu+ [extracellular space] <=> Cu+ [periplasm]
   Genes: WP_014231597.1 or WP_020333911.1 or WP_020335310.1 or WP_020335677.1

61. Cyanide transport via diffusion (extracellular to periplasm)
   Hydrogen cyanide [extracellular space] <=> Hydrogen cyanide [periplasm]
   Genes: WP_020333911.1 or WP_020335310.1

62. Cyanate transport via diffusion (extracellular to periplasm)
   Cyanate [extracellular space] <=> Cyanate [periplasm]
   Genes: WP_020333911.1 or WP_020335310.1

63. L-cysteine transport via diffusion (extracellular to periplasm)
   L-Cysteine [extracellular space] <=> L-Cysteine [periplasm]
   Genes: WP_020333911.1 or WP_020335310.1

64. Cytidine transport via diffusion (extracellular to periplasm)
   Cytidine [extracellular space] <=> Cytidine [periplasm]
   Genes: WP_020333911.1 or WP_020335310.1

65. D-Alanine transport via diffusion (extracellular to periplasm)
   D-Alanine [extracellular space] <=> D-Alanine [periplasm]
   Genes: WP_020333911.1 or WP_020335310.1

66. DAMP transport via diffusion (extracellular to periplasm)
   DAMP [extracellular space] <=> DAMP [periplasm]
   Genes: WP_020333911.1 or WP_020335310.1

67. D-arabinose transport via diffusion (extracellular to periplasm)
   D Arabinose [extracellular space] <=> D Arabinose [periplasm]
   Genes: WP_020333911.1 or WP_020334970.1 or WP_020335310.1

68. Decanoate transport via diffusion (extracellular to periplasm)
   Decanoate (n-C10:0) [extracellular space] <=> Decanoate (n-C10:0) [periplasm]
   Genes: WP_020333911.1 or WP_020335310.1

69. DCMP transport via diffusion (extracellular to periplasm)
   DCMP [extracellular space] <=> DCMP [periplasm]
   Genes: WP_020333911.1 or WP_020335310.1

70. 2-dehydro-3-deoxy-D-gluconate transport via diffusion (extracellular to periplasm)
   2-Dehydro-3-deoxy-D-gluconate [extracellular space] <=> 2-Dehydro-3-deoxy-D-gluconate [periplasm]
   Genes: WP_020333911.1 or WP_020335310.1

71. DGMP transport via diffusion (extracellular to periplasm)
   DGMP [extracellular space] <=> DGMP [periplasm]
   Genes: WP_020333911.1 or WP_020335310.1

72. Deoxyguanosine transport via diffusion (extracellular to periplasm)
   Deoxyguanosine [extracellular space] <=> Deoxyguanosine [periplasm]
   Genes: WP_020333911.1 or WP_020335310.1

73. Dihydroxyacetone transport via diffusion (extracellular to periplasm)
   Dihydroxyacetone [extracellular space] <=> Dihydroxyacetone [periplasm]
   Genes: WP_020333911.1 or WP_020335310.1

74. DIMP transport via diffusion (extracellular to periplasm)
   DIMP [extracellular space] <=> DIMP [periplasm]
   Genes: WP_020333911.1 or WP_020335310.1

75. Deoxyinosine transport via diffusion (extracellular to periplasm)
   Deoxyinosine [extracellular space] <=> Deoxyinosine [periplasm]
   Genes: WP_020333911.1 or WP_020335310.1

76. D-lactate transport via diffusion (extracellular to periplasm)
   D-Lactate [extracellular space] <=> D-Lactate [periplasm]
   Genes: WP_020333911.1 or WP_020335310.1

77. Dimethyl sulfoxide transport via diffusion (extracellular to periplasm)
   Dimethyl sulfoxide [extracellular space] <=> Dimethyl sulfoxide [periplasm]
   Genes: WP_020333911.1 or WP_020335310.1

78. Dimethyl sulfide transport via diffusion (extracellular to periplasm)
   Dimethyl sulfide [extracellular space] <=> Dimethyl sulfide [periplasm]
   Genes: WP_020333911.1 or WP_020335310.1

79. Dopamine transport via diffusion (extracellular to periplasm)
   Dopamine [extracellular space] <=> Dopamine [periplasm]
   Genes: WP_020333911.1 or WP_020335310.1

80. Doxorubicin transport via diffusion (extracellular to periplasm)
   Doxorubicin [extracellular space] <=> Doxorubicin [periplasm]
   Genes: WP_020333911.1 or WP_020335310.1

81. Deoxyribose transport via diffusion extracellular to periplasm
   Deoxyribose [extracellular space] <=> Deoxyribose [periplasm]
   Genes: WP_020333911.1 or WP_020335310.1

82. DTMP transport via diffusion (extracellular to periplasm)
   DTMP [extracellular space] <=> DTMP [periplasm]
   Genes: WP_020333911.1 or WP_020335310.1

83. DUMP transport via diffusion (extracellular to periplasm)
   DUMP [extracellular space] <=> DUMP [periplasm]
   Genes: WP_020333911.1 or WP_020335310.1

84. Ethanolamine transport via diffusion (extracellular)
   Ethanolamine [extracellular space] <=> Ethanolamine [periplasm]
   Genes: WP_020333911.1 or WP_020335310.1

85. Ethanesulfonate transport via diffusion (extracellular to periplasm)
   Ethanesulfonate [extracellular space] <=> Ethanesulfonate [periplasm]
   Genes: WP_014231597.1 or WP_020333911.1 or WP_020335310.1 or WP_020335677.1

86. Ethanol transport via diffusion (extracellular to periplasm)
   Ethanol [extracellular space] <=> Ethanol [periplasm]
   Genes: WP_014231597.1 or WP_020333911.1 or WP_020335310.1 or WP_020335677.1

87. Formaldehyde transport via diffusion (extracellular to periplasm)
   Formaldehyde [extracellular space] <=> Formaldehyde [periplasm]
   Genes: WP_020333911.1 or WP_020335310.1

88. Iron (II) transport via diffusion (extracellular to periplasm)
   Fe2+ [extracellular space] <=> Fe2+ [periplasm]
   Genes: WP_014231597.1 or WP_020333911.1 or WP_020335310.1 or WP_020335677.1

89. Iron (III) transport via diffusion (extracellular to periplasm)
   Fe3+ [extracellular space] <=> Fe3+ [periplasm]
   Genes: WP_014231597.1 or WP_020333911.1 or WP_020335310.1 or WP_020335677.1

90. Formamide transport via diffusion extracellular to periplasm
   Formamide [extracellular space] <=> Formamide [periplasm]
   Genes: WP_020333911.1 or WP_020335310.1

91. Formate transport via diffusion (extracellular to periplasm)
   Formate [extracellular space] <=> Formate [periplasm]
   Genes: WP_014231597.1 or WP_020333911.1 or WP_020335310.1 or WP_020335677.1

92. D-fructose transport via diffusion (extracellular to periplasm)
   D-Fructose [extracellular space] <=> D-Fructose [periplasm]
   Genes: WP_020333911.1 or WP_020335310.1

93. D-fructuronate transport via diffusion (extracellular)
   D-Fructuronate [extracellular space] <=> D-Fructuronate [periplasm]
   Genes: WP_020333911.1 or WP_020335310.1

94. L-fucose transport via diffusion (extracellular to periplasm)
   L-Fucose [extracellular space] <=> L-Fucose [periplasm]
   Genes: WP_020333911.1 or WP_020335310.1

95. Fumarate transport via diffusion (extracellular to periplasm)
   Fumarate [extracellular space] <=> Fumarate [periplasm]
   Genes: WP_020333911.1 or WP_020335310.1

96. Fusidic acid transport via diffusion (extracellular to periplasm)
   Fusidic acid [extracellular space] <=> Fusidic acid [periplasm]
   Genes: WP_020333911.1 or WP_020335310.1

97. D-glucose 1-phosphate transport via diffusion
   D-Glucose 1-phosphate [extracellular space] <=> D-Glucose 1-phosphate [periplasm]
   Genes: WP_020333911.1 or WP_020335310.1

98. Glycero-3-phosphocholine transport via diffusion (extracellular to periplasm)
   Sn-Glycero-3-phosphocholine [extracellular space] <=> Sn-Glycero-3-phosphocholine [periplasm]
   Genes: WP_020333911.1 or WP_020335310.1

99. Glycero-3-phosphoethanolamine transport via diffusion (extracellular to periplasm)
   Sn-Glycero-3-phosphoethanolamine [extracellular space] <=> Sn-Glycero-3-phosphoethanolamine [periplasm]
   Genes: WP_020333911.1 or WP_020335310.1

100. Glycerophoglycerol transport via diffusion (extracellular to periplasm)
   Glycerophosphoglycerol [extracellular space] <=> Glycerophosphoglycerol [periplasm]
   Genes: WP_020333911.1 or WP_020335310.1

101. Glycero-3-phospho-1-inositol transport via diffusion (extracellular to periplasm)
   Sn-Glycero-3-phospho-1-inositol [extracellular space] <=> Sn-Glycero-3-phospho-1-inositol [periplasm]
   Genes: WP_020333911.1 or WP_020335310.1

102. Glycerophosphserine transport via diffusion (extracellular to periplasm)
   Glycerophosphoserine [extracellular space] <=> Glycerophosphoserine [periplasm]
   Genes: WP_020333911.1 or WP_020335310.1

103. D-galactose 1-phosphate transport via diffusion (extracellular to periplasm)
   Alpha-D-Galactose 1-phosphate [extracellular space] <=> Alpha-D-Galactose 1-phosphate [periplasm]
   Genes: WP_020333911.1 or WP_020335310.1

104. Beta D-galactose transport via diffusion (extracellular to periplasm)
   Beta D-Galactose [extracellular space] <=> Beta D-Galactose [periplasm]
   Genes: WP_020333911.1 or WP_020335310.1

105. D-galactarte transport via diffusion (extracellular to periplasm)
   D-Galactarate [extracellular space] <=> D-Galactarate [periplasm]
   Genes: WP_020333911.1 or WP_020335310.1

106. D-galactose transport via diffusion (extracellular to periplasm)
   D-Galactose [extracellular space] <=> D-Galactose [periplasm]
   Genes: WP_020333911.1 or WP_020335310.1

107. Galactitol transport via diffusion (extracellular to periplasm)
   Galactitol [extracellular space] <=> Galactitol [periplasm]
   Genes: WP_020333911.1 or WP_020335310.1

108. D-galacturonate transport via diffusion (extracellular to periplasm)
   D-Galacturonate [extracellular space] <=> D-Galacturonate [periplasm]
   Genes: WP_014231597.1 or WP_020333911.1 or WP_020335310.1 or WP_020335677.1

109. D-glucosamine transport via diffusion (extracellular to periplasm)
   D-Glucosamine [extracellular space] <=> D-Glucosamine [periplasm]
   Genes: WP_020333911.1 or WP_020335310.1

110. Gamma-butyrobetaine transport via diffusion (extracellular to periplasm)
   Gamma-butyrobetaine [extracellular space] <=> Gamma-butyrobetaine [periplasm]
   Genes: WP_020333911.1 or WP_020335310.1

111. D-gluconate transport via diffusion (extracellular to periplasm)
   D-Gluconate [extracellular space] <=> D-Gluconate [periplasm]
   Genes: WP_020333911.1 or WP_020335310.1

112. D-glucarate transport via diffusion (extracellular to periplasm)
   D-Glucarate [extracellular space] <=> D-Glucarate [periplasm]
   Genes: WP_020333911.1 or WP_020335310.1

113. Glucose transport via diffusion (extracellular to periplasm)
   D-Glucose [extracellular space] <=> D-Glucose [periplasm]
   Genes: WP_014235001.1 or WP_020333911.1 or WP_020335310.1

114. D-glucuronate 1-phosphate transport via diffusion (extracellular to periplasm)
   D-Glucuronate 1-phosphate [extracellular space] <=> D-Glucuronate 1-phosphate [periplasm]
   Genes: WP_020333911.1 or WP_020335310.1

115. D-glucuronat transport via diffusion (extracellular to periplasm)
   D-Glucuronate [extracellular space] <=> D-Glucuronate [periplasm]
   Genes: WP_014231597.1 or WP_020333911.1 or WP_020335310.1 or WP_020335677.1